One subsystem of KBase model GCF_001023575.1, a genome-scale metabolic model of Actinobacteria bacterium IMCC26256: 11 reactions and 9 genes.
The model file names no subsystems; reactions are grouped by the subsystem or pathway that their identifiers have in BiGG, VMH, KEGG or MetaCyc, so a group may be only a fragment of its pathway.

- CoA + apo-ACP <-> Adenosine 3-5-bisphosphate + ACP in the cytosol. CoA:apo-[acyl-carrier-protein] pantetheinephosphotransferase (EC 2.7.8.-, 2.7.8.7), encoded by IMCC26256_RS10200.
- ATP + PAN <-> ADP + H+ + 4-phosphopantothenate in the cytosol. ATP:pantothenate 4'-phosphotransferase (EC 2.7.1.33), encoded by IMCC26256_RS01250 or IMCC26256_RS00415.
- CTP + L-Cysteine + 4-phosphopantothenate -> PPi + CMP + 2 H+ + (R)-4'-Phosphopantothenoyl-L-cysteine in the cytosol. (R)-4'-Phosphopantothenate:L-cysteine ligase (EC 6.3.2.5), encoded by IMCC26256_RS05135.
- H+ + (R)-4'-Phosphopantothenoyl-L-cysteine -> CO2 + Phosphopantetheine in the cytosol. N-[(R)-4'-Phosphopantothenoyl]-L-cysteine carboxy-lyase (EC 4.1.1.36), encoded by IMCC26256_RS05135.
- ATP + Phosphopantetheine <-> PPi + Dephospho-CoA in the cytosol. ATP:pantetheine-4'-phosphate adenylyltransferase (EC 2.7.7.3), encoded by IMCC26256_RS03785.
- ATP + Dephospho-CoA -> ADP + CoA + H+ in the cytosol. ATP:dephospho-CoA 3'-phosphotransferase (EC 2.7.1.24), encoded by IMCC26256_RS06075.
- ATP + L-Cysteine + 4-phosphopantothenate -> PPi + AMP + 2 H+ + (R)-4'-Phosphopantothenoyl-L-cysteine in the cytosol. (R)-4'-Phosphopantothenate:L-cysteine ligase (EC 6.3.2.5, 6.3.2.51), encoded by IMCC26256_RS05135.
- NADP + Pantoate <-> NADPH + H+ + 2-Dehydropantoate in the cytosol. (R)-Pantoate:NADP+ 2-oxidoreductase (EC 1.1.1.169), encoded by IMCC26256_RS09395.
- H2O + 3-Methyl-2-oxobutanoate + 5-10-Methylenetetrahydrofolate <-> Tetrahydrofolate + 2-Dehydropantoate in the cytosol. 5,10-Methylenetetrahydrofolate:3-methyl-2-oxobutanoate hydroxymethyltransferase (EC 2.1.2.11), encoded by IMCC26256_RS11510.
- NADPH + H+ + ALCTT <-> NADP + 2,3-Dihydroxy-isovalerate in the cytosol. 2,3-Dihydroxy-3-methylbutanoate:NADP+ oxidoreductase (isomerizing) (EC 1.1.1.86), encoded by IMCC26256_RS09395.
- 2,3-Dihydroxy-isovalerate -> H2O + 3-Methyl-2-oxobutanoate in the cytosol. 2,3-Dihydroxy-3-methylbutanoate hydro-lyase (EC 4.2.1.9), encoded by IMCC26256_RS09415.

Genes: IMCC26256_RS05135, IMCC26256_RS09415, IMCC26256_RS06075, IMCC26256_RS03785, IMCC26256_RS10200, IMCC26256_RS01250, IMCC26256_RS00415, IMCC26256_RS09395, IMCC26256_RS11510

Subsystem: Pantothenate and CoA biosynthesis